Organism: Pedobacter endophyticus. Proteins placed by automatic annotation (unreviewed entries).

Sub-pathway: L-homocysteine from O-succinyl-L-homoserine
Step 1 of 1. Genes: metZ (IZT61_20485, A0A7S9KYV8)
  O-succinyl-L-homoserine + hydrogen sulfide = L-homocysteine + succinate [RHEA:27826]

Sub-pathway: L-homoserine from L-aspartate
Step 1 of 3: aspartate kinase (EC 2.7.2.4). Genes: IZT61_03940 (A0A7S9PZF4), IZT61_01540 (A0A7S9PZT4)
  L-aspartate + ATP = 4-phospho-L-aspartate + ADP [RHEA:23776]
Step 1 of 3: aspartate kinase (EC 2.7.2.4); homoserine dehydrogenase (EC 1.1.1.3). Genes: thrA (IZT61_10440, A0A7S9L3S5)
  L-aspartate + ATP = 4-phospho-L-aspartate + ADP [RHEA:23776]
  L-homoserine + NAD(+) = L-aspartate 4-semialdehyde + NADH + H(+) [RHEA:15757]
  L-homoserine + NADP(+) = L-aspartate 4-semialdehyde + NADPH + H(+) [RHEA:15761]
Step 2 of 3: aspartate-semialdehyde dehydrogenase (EC 1.2.1.11). Genes: asd (IZT61_18755, A0A7S9KYB2)
  L-aspartate 4-semialdehyde + phosphate + NADP(+) = 4-phospho-L-aspartate + NADPH + H(+) [RHEA:24284]
Step 3 of 3: homoserine dehydrogenase (EC 1.1.1.3). Genes: IZT61_00715 (A0A7S9KZR5)
  L-homoserine + NADP(+) = L-aspartate 4-semialdehyde + NADPH + H(+) [RHEA:15761]

Sub-pathway: L-methionine from L-homocysteine (MetE route)
Step 1 of 1: 5-methyltetrahydropteroyltriglutamate--homocysteine S-methyltransferase (EC 2.1.1.14). Genes: metE (IZT61_13265, A0A7U3Q3V6)
  5-methyltetrahydropteroyltri-L-glutamate + L-homocysteine = tetrahydropteroyltri-L-glutamate + L-methionine [RHEA:21196]

Sub-pathway: L-methionine from L-homocysteine (MetH route)
Step 1 of 1: methionine synthase (EC 2.1.1.13). Genes: metH (IZT61_10470, A0A7S9L370)
  (6S)-5-methyl-5,6,7,8-tetrahydrofolate + L-homocysteine = (6S)-5,6,7,8-tetrahydrofolate + L-methionine [RHEA:11172]

Sub-pathway: O-acetyl-L-homoserine from L-homoserine
Step 1 of 1: homoserine O-acetyltransferase (EC 2.3.1.31). Genes: metX (IZT61_00720, A0A7S9KZR7)
  L-homoserine + acetyl-CoA = O-acetyl-L-homoserine + CoA [RHEA:13701]

Pathway: L-methionine biosynthesis via de novo pathway (amino-acid biosynthesis) in Pedobacter endophyticus.
